Synthesis of DNA

Organism: Brassica napus
Source: Plant Reactome R-BNA-9675868; GO: DNA replication (GO:0006260)

Inferred computationally, by protein orthology, from the curated rice pathway; names of forms and residue numbers follow that pathway's proteins.

Parent pathway: S phase
Sub-pathways:
- DNA replication Initiation (followed by: DNA strand Elongation)
- DNA strand Elongation (followed by: Maturation)
- Maturation

Participating genes (sub-pathways included) (87): GSBRNA2T00001338001, GSBRNA2T00012623001, GSBRNA2T00012627001, GSBRNA2T00013801001, GSBRNA2T00019332001, GSBRNA2T00019375001, GSBRNA2T00020010001, GSBRNA2T00022539001, GSBRNA2T00024867001, GSBRNA2T00024868001, GSBRNA2T00025446001, GSBRNA2T00028851001, GSBRNA2T00030601001, GSBRNA2T00030790001, GSBRNA2T00032100001, GSBRNA2T00041200001, GSBRNA2T00047255001, GSBRNA2T00053477001, GSBRNA2T00059834001, GSBRNA2T00061980001, GSBRNA2T00063471001, GSBRNA2T00063549001, GSBRNA2T00064207001, GSBRNA2T00066365001, GSBRNA2T00069199001, GSBRNA2T00070428001, GSBRNA2T00071934001, GSBRNA2T00072115001, GSBRNA2T00084256001, GSBRNA2T00084686001, GSBRNA2T00084867001, GSBRNA2T00092557001, GSBRNA2T00099286001, GSBRNA2T00100625001, GSBRNA2T00102775001, GSBRNA2T00103909001, GSBRNA2T00107793001, GSBRNA2T00112439001, GSBRNA2T00119263001, GSBRNA2T00120171001, GSBRNA2T00122168001, GSBRNA2T00122224001, GSBRNA2T00122262001, GSBRNA2T00123169001, GSBRNA2T00123437001, GSBRNA2T00124421001, GSBRNA2T00128193001, GSBRNA2T00131349001, GSBRNA2T00131795001, GSBRNA2T00141685001, GSBRNA2T00143066001, GSBRNA2T00144364001, GSBRNA2T00146776001, GSBRNA2T00155002001, GSBRNA2T00156670001, LOC106346356, LOC106347378, LOC106347949, LOC106348689, LOC106348720, LOC106353094, LOC106361804, LOC106375627, LOC106380975, LOC106382566, LOC106388802, LOC106389427, LOC106391223, LOC106391817, LOC106391989, LOC106392198, LOC106396996, LOC106399439, LOC106402299, LOC106407159, LOC106407275, LOC106426657, LOC106429437, LOC106436793, LOC106438659, LOC106439842, LOC106441955, LOC106447406, LOC106447444, LOC106450978, LOC106451515, LOC106451525